Nonribosomal peptide structures - Leisingera aquaemixtae
KEGG pathway laqu01054
Organism: Leisingera aquaemixtae (Prokaryotes > Bacteria > Alphaproteobacteria > Leisingera)
The steps and any description are KEGG's general ones. This genome's genes are matched to them by orthology.
Class: Metabolism > Metabolism of terpenoids and polyketides

[Genes]
* R2C4_05925: aspartate/glutamate racemase family protein [K01779; EC 5.1.1.13]
* R2C4_16530: Asp/Glu racemase [K01779; EC 5.1.1.13]
